L-proline degradation into L-glutamate in Streptomyces venezuelae ATCC 10712

Class: Amino-acid degradation. Proteins placed by automatic annotation (unreviewed entries).

Sub-pathway: L-glutamate from L-proline
Step 1 of 2: proline dehydrogenase (EC 1.5.5.2). Genes: SVEN_5196 (F2R578)
  L-proline + a quinone = (S)-1-pyrroline-5-carboxylate + a quinol + H(+) [RHEA:23784]
Step 2 of 2: L-glutamate gamma-semialdehyde dehydrogenase (EC 1.2.1.88). Genes: SVEN_5197 (F2R579)
  L-glutamate 5-semialdehyde + NAD(+) + H2O = L-glutamate + NADH + 2 H(+) [RHEA:30235]
